MapMan bin: Protein homeostasis > ubiquitin-proteasome system > membrane-associated protein degradation > ER-associated protein degradation (ERAD) > HRD1 E3 ubiquitin ligase complex > associated plant-specific component PAWH
Species: Calamus simplicifolius
Database: MapMan bin assignment (PLAZA 5.0)
Identifier: 19.2.4.2.1.6
Parent bin: Protein homeostasis > ubiquitin-proteasome system > membrane-associated protein degradation > ER-associated protein degradation (ERAD) > HRD1 E3 ubiquitin ligase complex

Genes assigned to this bin (2):
- CALSI_Maker00033462
- CALSI_Maker00049576
